Regulon: Kalax.0033s0014 targets
Species: Kalanchoe marnieriana
Database: PlantRegMap
Method: promoter scan with the factor's binding motif, no further support

Genes with the motif in their promoter (773):
Kalax.0001s0021, Kalax.0001s0088, Kalax.0001s0105, Kalax.0002s0075, Kalax.0002s0169, Kalax.0003s0030, Kalax.0003s0050, Kalax.0003s0239, Kalax.0003s0287, Kalax.0004s0021, Kalax.0004s0050, Kalax.0004s0053, Kalax.0004s0075, Kalax.0004s0154, Kalax.0004s0202, Kalax.0004s0206, Kalax.0005s0007, Kalax.0005s0047, Kalax.0005s0059, Kalax.0005s0126, Kalax.0005s0146, Kalax.0005s0160, Kalax.0005s0284, Kalax.0005s0302, Kalax.0006s0001,
Kalax.0006s0051, Kalax.0006s0065, Kalax.0006s0221, Kalax.0006s0270, Kalax.0006s0271, Kalax.0007s0135, Kalax.0007s0141, Kalax.0007s0165, Kalax.0008s0020, Kalax.0008s0100, Kalax.0008s0172, Kalax.0008s0200, Kalax.0009s0019, Kalax.0009s0033, Kalax.0009s0155, Kalax.0009s0179, Kalax.0009s0182, Kalax.0009s0206, Kalax.0009s0239, Kalax.0010s0126, Kalax.0010s0163, Kalax.0011s0012, Kalax.0011s0067, Kalax.0012s0076, Kalax.0012s0103,
Kalax.0012s0178, Kalax.0012s0195, Kalax.0012s0258, Kalax.0013s0130, Kalax.0013s0191, Kalax.0013s0193, Kalax.0013s0222, Kalax.0013s0244, Kalax.0014s0111, Kalax.0014s0121, Kalax.0014s0188, Kalax.0015s0032, Kalax.0015s0160, Kalax.0015s0198, Kalax.0016s0024, Kalax.0016s0210, Kalax.0017s0082, Kalax.0017s0083, Kalax.0017s0085, Kalax.0017s0125, Kalax.0017s0126, Kalax.0018s0115, Kalax.0018s0168, Kalax.0019s0162, Kalax.0020s0010,
Kalax.0020s0048, Kalax.0020s0049, Kalax.0020s0060, Kalax.0020s0098, Kalax.0020s0149, Kalax.0020s0190, Kalax.0021s0012, Kalax.0021s0046, Kalax.0021s0089, Kalax.0021s0115, Kalax.0022s0100, Kalax.0022s0146, Kalax.0022s0158, Kalax.0022s0174, Kalax.0022s0176, Kalax.0023s0026, Kalax.0023s0134, Kalax.0024s0025, Kalax.0024s0052, Kalax.0024s0133, Kalax.0025s0040, Kalax.0025s0052, Kalax.0026s0117, Kalax.0026s0142, Kalax.0026s0180,
Kalax.0027s0057, Kalax.0027s0099, Kalax.0027s0100, Kalax.0027s0122, Kalax.0028s0113, Kalax.0028s0154, Kalax.0028s0155, Kalax.0029s0053, Kalax.0029s0060, Kalax.0029s0063, Kalax.0030s0031, Kalax.0030s0050, Kalax.0030s0074, Kalax.0030s0099, Kalax.0030s0100, Kalax.0030s0127, Kalax.0031s0021, Kalax.0032s0001, Kalax.0032s0016, Kalax.0032s0067, Kalax.0032s0071, Kalax.0032s0158, Kalax.0032s0166, Kalax.0033s0062, Kalax.0033s0113,
Kalax.0033s0116, Kalax.0033s0124, Kalax.0034s0017, Kalax.0034s0018, Kalax.0034s0044, Kalax.0035s0041, Kalax.0035s0065, Kalax.0035s0115, Kalax.0036s0011, Kalax.0036s0025, Kalax.0036s0061, Kalax.0036s0115, Kalax.0036s0116, Kalax.0037s0108, Kalax.0038s0003, Kalax.0038s0043, Kalax.0038s0095, Kalax.0038s0109, Kalax.0038s0115, Kalax.0038s0139, Kalax.0039s0104, Kalax.0039s0157, Kalax.0039s0174, Kalax.0039s0182, Kalax.0040s0072,
Kalax.0040s0105, Kalax.0041s0095, Kalax.0042s0012, Kalax.0042s0030, Kalax.0043s0074, Kalax.0044s0014, Kalax.0044s0137, Kalax.0045s0026, Kalax.0046s0085, Kalax.0046s0101, Kalax.0047s0039, Kalax.0048s0038, Kalax.0048s0086, Kalax.0049s0095, Kalax.0049s0138, Kalax.0049s0139, Kalax.0049s0143, Kalax.0051s0114, Kalax.0052s0026, Kalax.0052s0086, Kalax.0053s0065, Kalax.0053s0083, Kalax.0053s0091, Kalax.0053s0115, Kalax.0053s0147,
Kalax.0054s0030, Kalax.0054s0069, Kalax.0054s0075, Kalax.0054s0078, Kalax.0055s0122, Kalax.0055s0134, Kalax.0056s0079, Kalax.0056s0108, Kalax.0057s0039, Kalax.0057s0156, Kalax.0058s0079, Kalax.0058s0080, Kalax.0060s0008, Kalax.0060s0080, Kalax.0060s0113, Kalax.0061s0102, Kalax.0061s0105, Kalax.0061s0156, Kalax.0062s0012, Kalax.0062s0061, Kalax.0064s0081, Kalax.0064s0121, Kalax.0066s0075, Kalax.0067s0060, Kalax.0067s0092,
Kalax.0067s0099, Kalax.0068s0027, Kalax.0068s0051, Kalax.0068s0093, Kalax.0069s0106, Kalax.0070s0048, Kalax.0072s0074, Kalax.0072s0087, Kalax.0072s0091, Kalax.0073s0026, Kalax.0073s0069, Kalax.0073s0070, Kalax.0073s0076, Kalax.0074s0011, Kalax.0077s0083, Kalax.0078s0007, Kalax.0078s0059, Kalax.0079s0021, Kalax.0080s0064, Kalax.0081s0049, Kalax.0083s0026, Kalax.0084s0030, Kalax.0084s0032, Kalax.0084s0042, Kalax.0084s0077,
Kalax.0084s0080, Kalax.0085s0042, Kalax.0086s0051, Kalax.0088s0047, Kalax.0088s0048, Kalax.0089s0101, Kalax.0090s0037, Kalax.0091s0069, Kalax.0091s0071, Kalax.0092s0009, Kalax.0092s0068, Kalax.0092s0078, Kalax.0093s0072, Kalax.0093s0087, Kalax.0095s0014, Kalax.0095s0026, Kalax.0097s0021, Kalax.0097s0025, Kalax.0097s0082, Kalax.0099s0070, Kalax.0099s0075, Kalax.0100s0058, Kalax.0102s0034, Kalax.0103s0004, Kalax.0104s0050,
Kalax.0104s0052, Kalax.0104s0053, Kalax.0106s0046, Kalax.0107s0046, Kalax.0107s0053, Kalax.0108s0026, Kalax.0108s0073, Kalax.0109s0020, Kalax.0109s0051, Kalax.0109s0100, Kalax.0110s0035, Kalax.0110s0055, Kalax.0110s0086, Kalax.0111s0037, Kalax.0111s0046, Kalax.0111s0074, Kalax.0111s0075, Kalax.0112s0066, Kalax.0115s0059, Kalax.0116s0003, Kalax.0116s0010, Kalax.0116s0014, Kalax.0116s0025, Kalax.0117s0099, Kalax.0118s0041,
Kalax.0118s0049, Kalax.0119s0028, Kalax.0119s0071, Kalax.0120s0023, Kalax.0121s0058, Kalax.0123s0045, Kalax.0126s0006, Kalax.0128s0038, Kalax.0130s0067, Kalax.0130s0072, Kalax.0130s0073, Kalax.0130s0090, Kalax.0131s0040, Kalax.0132s0016, Kalax.0132s0070, Kalax.0133s0044, Kalax.0134s0003, Kalax.0136s0012, Kalax.0136s0016, Kalax.0136s0098, Kalax.0136s0099, Kalax.0136s0112, Kalax.0136s0113, Kalax.0137s0034, Kalax.0137s0073,
Kalax.0141s0030, Kalax.0144s0032, Kalax.0144s0047, Kalax.0147s0006, Kalax.0149s0027, Kalax.0150s0003, Kalax.0151s0058, Kalax.0152s0028, Kalax.0153s0010, Kalax.0155s0031, Kalax.0155s0037, Kalax.0156s0070, Kalax.0158s0020, Kalax.0158s0043, Kalax.0159s0040, Kalax.0159s0064, Kalax.0160s0034, Kalax.0160s0043, Kalax.0160s0050, Kalax.0161s0028, Kalax.0161s0043, Kalax.0163s0057, Kalax.0164s0040, Kalax.0164s0071, Kalax.0164s0083,
Kalax.0164s0096, Kalax.0168s0059, Kalax.0169s0005, Kalax.0169s0051, Kalax.0170s0062, Kalax.0170s0069, Kalax.0171s0008, Kalax.0171s0038, Kalax.0172s0065, Kalax.0174s0016, Kalax.0175s0038, Kalax.0178s0004, Kalax.0178s0084, Kalax.0179s0066, Kalax.0190s0026, Kalax.0192s0010, Kalax.0193s0060, Kalax.0194s0005, Kalax.0195s0037, Kalax.0195s0072, Kalax.0196s0012, Kalax.0196s0017, Kalax.0196s0018, Kalax.0196s0097, Kalax.0199s0011,
Kalax.0202s0014, Kalax.0204s0033, Kalax.0204s0057, Kalax.0204s0074, Kalax.0205s0080, Kalax.0206s0053, Kalax.0207s0015, Kalax.0210s0025, Kalax.0211s0009, Kalax.0211s0016, Kalax.0213s0050, Kalax.0216s0042, Kalax.0217s0015, Kalax.0217s0039, Kalax.0217s0068, Kalax.0218s0004, Kalax.0220s0028, Kalax.0221s0030, Kalax.0222s0042, Kalax.0223s0037, Kalax.0223s0044, Kalax.0224s0032, Kalax.0224s0036, Kalax.0225s0011, Kalax.0225s0043,
Kalax.0225s0066, Kalax.0227s0023, Kalax.0228s0012, Kalax.0229s0020, Kalax.0229s0069, Kalax.0233s0036, Kalax.0234s0041, Kalax.0236s0039, Kalax.0237s0005, Kalax.0239s0070, Kalax.0241s0018, Kalax.0241s0039, Kalax.0241s0052, Kalax.0242s0004, Kalax.0242s0015, Kalax.0243s0024, Kalax.0248s0032, Kalax.0249s0047, Kalax.0250s0025, Kalax.0252s0007, Kalax.0252s0008, Kalax.0258s0026, Kalax.0260s0008, Kalax.0261s0035, Kalax.0262s0022,
Kalax.0262s0023, Kalax.0262s0052, Kalax.0263s0019, Kalax.0263s0030, Kalax.0264s0002, Kalax.0266s0009, Kalax.0266s0038, Kalax.0266s0041, Kalax.0267s0043, Kalax.0273s0015, Kalax.0273s0048, Kalax.0275s0045, Kalax.0275s0053, Kalax.0276s0023, Kalax.0277s0004, Kalax.0277s0042, Kalax.0277s0052, Kalax.0279s0035, Kalax.0280s0035, Kalax.0281s0030, Kalax.0284s0001, Kalax.0284s0029, Kalax.0285s0040, Kalax.0291s0005, Kalax.0291s0040,
Kalax.0292s0035, Kalax.0292s0036, Kalax.0293s0025, Kalax.0294s0015, Kalax.0295s0017, Kalax.0296s0037, Kalax.0297s0002, Kalax.0297s0036, Kalax.0298s0056, Kalax.0301s0022, Kalax.0302s0018, Kalax.0304s0002, Kalax.0304s0042, Kalax.0308s0028, Kalax.0308s0030, Kalax.0310s0029, Kalax.0310s0057, Kalax.0312s0031, Kalax.0314s0024, Kalax.0318s0004, Kalax.0319s0025, Kalax.0319s0051, Kalax.0320s0003, Kalax.0320s0008, Kalax.0322s0010,
Kalax.0322s0011, Kalax.0322s0014, Kalax.0322s0035, Kalax.0322s0043, Kalax.0323s0009, Kalax.0329s0054, Kalax.0333s0014, Kalax.0334s0042, Kalax.0341s0052, Kalax.0341s0053, Kalax.0342s0040, Kalax.0343s0015, Kalax.0345s0037, Kalax.0346s0011, Kalax.0346s0020, Kalax.0347s0004, Kalax.0351s0037, Kalax.0352s0018, Kalax.0352s0036, Kalax.0353s0003, Kalax.0354s0021, Kalax.0355s0005, Kalax.0355s0024, Kalax.0362s0001, Kalax.0362s0037,
Kalax.0363s0002, Kalax.0364s0013, Kalax.0365s0003, Kalax.0366s0021, Kalax.0368s0006, Kalax.0370s0038, Kalax.0372s0011, Kalax.0373s0009, Kalax.0373s0022, Kalax.0375s0009, Kalax.0375s0015, Kalax.0375s0016, Kalax.0375s0050, Kalax.0377s0005, Kalax.0377s0025, Kalax.0377s0040, Kalax.0379s0026, Kalax.0380s0021, Kalax.0382s0030, Kalax.0385s0021, Kalax.0385s0050, Kalax.0387s0008, Kalax.0387s0020, Kalax.0388s0042, Kalax.0389s0016,
Kalax.0393s0039, Kalax.0397s0018, Kalax.0404s0017, Kalax.0409s0035, Kalax.0412s0021, Kalax.0412s0022, Kalax.0413s0022, Kalax.0414s0031, Kalax.0415s0009, Kalax.0417s0021, Kalax.0421s0011, Kalax.0421s0028, Kalax.0424s0023, Kalax.0429s0009, Kalax.0434s0004, Kalax.0434s0013, Kalax.0435s0013, Kalax.0435s0034, Kalax.0437s0016, Kalax.0437s0045, Kalax.0439s0037, Kalax.0441s0013, Kalax.0441s0034, Kalax.0442s0007, Kalax.0442s0035,
Kalax.0442s0036, Kalax.0446s0016, Kalax.0447s0021, Kalax.0450s0044, Kalax.0452s0035, Kalax.0453s0008, Kalax.0455s0019, Kalax.0461s0006, Kalax.0463s0013, Kalax.0463s0024, Kalax.0467s0019, Kalax.0467s0021, Kalax.0471s0028, Kalax.0472s0004, Kalax.0472s0016, Kalax.0475s0006, Kalax.0476s0031, Kalax.0479s0023, Kalax.0480s0002, Kalax.0480s0005, Kalax.0481s0007, Kalax.0483s0011, Kalax.0483s0013, Kalax.0485s0027, Kalax.0487s0017,
Kalax.0489s0006, Kalax.0490s0011, Kalax.0490s0015, Kalax.0492s0012, Kalax.0492s0037, Kalax.0494s0019, Kalax.0495s0030, Kalax.0496s0023, Kalax.0497s0005, Kalax.0498s0020, Kalax.0499s0023, Kalax.0502s0026, Kalax.0506s0005, Kalax.0507s0008, Kalax.0508s0003, Kalax.0512s0009, Kalax.0512s0010, Kalax.0514s0036, Kalax.0516s0028, Kalax.0521s0014, Kalax.0522s0005, Kalax.0522s0006, Kalax.0523s0013, Kalax.0527s0033, Kalax.0528s0010,
Kalax.0530s0035, Kalax.0531s0001, Kalax.0531s0020, Kalax.0532s0026, Kalax.0534s0021, Kalax.0541s0028, Kalax.0541s0033, Kalax.0544s0009, Kalax.0547s0006, Kalax.0548s0003, Kalax.0553s0009, Kalax.0558s0020, Kalax.0562s0016, Kalax.0565s0022, Kalax.0568s0022, Kalax.0572s0011, Kalax.0583s0012, Kalax.0583s0013, Kalax.0586s0026, Kalax.0591s0005, Kalax.0591s0012, Kalax.0591s0020, Kalax.0592s0002, Kalax.0602s0021, Kalax.0606s0008,
Kalax.0607s0013, Kalax.0610s0016, Kalax.0611s0013, Kalax.0611s0014, Kalax.0618s0017, Kalax.0622s0019, Kalax.0637s0016, Kalax.0647s0010, Kalax.0647s0011, Kalax.0647s0013, Kalax.0647s0021, Kalax.0647s0024, Kalax.0650s0001, Kalax.0651s0017, Kalax.0651s0018, Kalax.0652s0019, Kalax.0654s0012, Kalax.0659s0016, Kalax.0659s0018, Kalax.0667s0003, Kalax.0669s0024, Kalax.0669s0031, Kalax.0672s0025, Kalax.0674s0006, Kalax.0679s0008,
Kalax.0682s0019, Kalax.0685s0023, Kalax.0696s0003, Kalax.0700s0002, Kalax.0707s0012, Kalax.0708s0005, Kalax.0709s0010, Kalax.0711s0024, Kalax.0720s0018, Kalax.0722s0021, Kalax.0733s0003, Kalax.0734s0008, Kalax.0735s0009, Kalax.0740s0005, Kalax.0741s0012, Kalax.0744s0009, Kalax.0749s0007, Kalax.0750s0002, Kalax.0754s0002, Kalax.0755s0004, Kalax.0767s0006, Kalax.0770s0003, Kalax.0785s0009, Kalax.0785s0018, Kalax.0788s0017,
Kalax.0793s0005, Kalax.0798s0008, Kalax.0801s0012, Kalax.0803s0011, Kalax.0804s0018, Kalax.0807s0015, Kalax.0810s0013, Kalax.0811s0009, Kalax.0811s0011, Kalax.0819s0002, Kalax.0820s0015, Kalax.0822s0014, Kalax.0824s0004, Kalax.0827s0010, Kalax.0827s0011, Kalax.0836s0014, Kalax.0837s0005, Kalax.0838s0007, Kalax.0839s0014, Kalax.0843s0004, Kalax.0849s0009, Kalax.0850s0010, Kalax.0872s0004, Kalax.0875s0018, Kalax.0907s0016,
Kalax.0909s0014, Kalax.0919s0004, Kalax.0933s0001, Kalax.0935s0007, Kalax.0948s0006, Kalax.0970s0005, Kalax.0973s0009, Kalax.0987s0002, Kalax.0991s0007, Kalax.1000s0007, Kalax.1003s0001, Kalax.1004s0007, Kalax.1005s0005, Kalax.1011s0009, Kalax.1013s0003, Kalax.1021s0002, Kalax.1022s0001, Kalax.1030s0004, Kalax.1031s0019, Kalax.1037s0001, Kalax.1041s0003, Kalax.1052s0012, Kalax.1073s0011, Kalax.1076s0005, Kalax.1078s0008,
Kalax.1080s0012, Kalax.1086s0005, Kalax.1087s0005, Kalax.1091s0011, Kalax.1091s0012, Kalax.1092s0015, Kalax.1093s0009, Kalax.1099s0003, Kalax.1107s0011, Kalax.1109s0013, Kalax.1113s0007, Kalax.1115s0005, Kalax.1115s0006, Kalax.1129s0005, Kalax.1129s0006, Kalax.1135s0003, Kalax.1137s0006, Kalax.1143s0001, Kalax.1148s0006, Kalax.1151s0003, Kalax.1165s0002, Kalax.1168s0006, Kalax.1171s0001, Kalax.1171s0004, Kalax.1186s0006,
Kalax.1207s0003, Kalax.1208s0006, Kalax.1215s0003, Kalax.1217s0008, Kalax.1239s0001, Kalax.1249s0008, Kalax.1256s0004, Kalax.1291s0009, Kalax.1297s0005, Kalax.1297s0007, Kalax.1305s0002, Kalax.1325s0006, Kalax.1327s0004, Kalax.1353s0005, Kalax.1361s0003, Kalax.1394s0001, Kalax.1411s0006, Kalax.1413s0006, Kalax.1416s0003, Kalax.1432s0006, Kalax.1449s0007, Kalax.1453s0006, Kalax.1454s0001, Kalax.1454s0003, Kalax.1476s0004,
Kalax.1497s0003, Kalax.1499s0003, Kalax.1507s0006, Kalax.1529s0002, Kalax.1578s0001, Kalax.1584s0002, Kalax.1589s0003, Kalax.1599s0002, Kalax.1612s0001, Kalax.1612s0003, Kalax.1627s0001, Kalax.1670s0006, Kalax.1707s0002, Kalax.1724s0003, Kalax.1741s0002, Kalax.1816s0002, Kalax.1821s0001, Kalax.1835s0002, Kalax.1867s0001, Kalax.1902s0002, Kalax.2038s0001, Kalax.2167s0001, Kalax.2667s0001
